EMBL GEMs Litoreibacter albidus DSM 26922: Glycolysis / Gluconeogenesis
Organism: Litoreibacter albidus DSM 26922
16 reactions and 23 genes.
The model file names no subsystems; reactions are grouped by the subsystem or pathway that their identifiers have in BiGG, VMH, KEGG or MetaCyc, so a group may be only a fragment of its pathway.

- D-Glycerate 2-phosphate ⇌ H2O + Phosphoenolpyruvate in the cytosol. Enolase (EC 4.2.1.11), encoded by WP_089947173.1.
- ADP + H+ + Phosphoenolpyruvate → ATP + Pyruvate in the cytosol. Pyruvate kinase (EC 2.7.1.40), encoded by WP_089944951.1 or WP_089946134.1.
- D-Fructose 1,6-bisphosphate ⇌ Dihydroxyacetone phosphate + Glyceraldehyde 3-phosphate in the cytosol. Fructose-bisphosphate aldolase (EC 4.1.2.13), encoded by WP_089945006.1.
- Dihydroxyacetone phosphate ⇌ Glyceraldehyde 3-phosphate in the cytosol. Triose-phosphate isomerase (EC 5.3.1.1), encoded by WP_089944359.1 or WP_089945012.1.
- Glyceraldehyde 3-phosphate + NAD+ + Phosphate ⇌ 3-Phospho-D-glyceroyl phosphate + H+ + NADH in the cytosol. Glyceraldehyde-3-phosphate dehydrogenase (EC 1.2.1.59), encoded by WP_089945016.1 or WP_089945023.1 or WP_089945031.1.
- 3-Phospho-D-glyceroyl phosphate + H+ + NADPH → Glyceraldehyde 3-phosphate + NADP+ + Phosphate in the cytosol. Glyceraldehyde-3-phosphate dehydrogenase (NAD(P)+) (phosphorylating) (EC 1.2.1.59), encoded by WP_089945031.1 or WP_089946945.1.
- 3-Phospho-D-glycerate + ATP ⇌ 3-Phospho-D-glyceroyl phosphate + ADP in the cytosol. Phosphoglycerate kinase (EC 2.7.2.3), encoded by WP_089945012.1.
- D-Fructose 1,6-bisphosphate + H2O → D-Fructose 6-phosphate + Phosphate in the cytosol. Fructose-bisphosphatase (EC 3.1.3.11), encoded by WP_089947184.1 or WP_089947238.1 or WP_089948505.1.
- D-Glucose 6-phosphate ⇌ D-Fructose 6-phosphate in the cytosol. Glucose-6-phosphate isomerase (EC 5.3.1.9), encoded by WP_089945194.1.
- NAD+ + Dihydrolipolprotein → H+ + NADH + Lipoylprotein in the cytosol. Glycine-cleavage complex (EC 1.8.1.4), encoded by WP_089947368.1.
- ATP + D-Glucose → ADP + D-Glucose 6-phosphate + H+ in the cytosol. Hexokinase (D-glucose:ATP) (EC 2.7.1.2), encoded by WP_089945137.1 or WP_089947358.1 or WP_089948570.1.
- GTP + Oxaloacetate → CO2 + GDP + Phosphoenolpyruvate in the cytosol. PEPCK re (EC 4.1.1.32), encoded by WP_089945763.1.
- D-Glycerate 2-phosphate ⇌ 3-Phospho-D-glycerate in the cytosol. Phosphoglycerate mutase (EC 5.4.2.12), encoded by WP_089946516.1 or WP_089946767.1 or WP_089948400.1.
- Glycogen + Phosphate → D-Glucose 1-phosphate in the cytosol. Glycogen phosphorylase, no gene assigned.
- ATP + D-Glucose 1-phosphate + H+ → ADPglucose + Diphosphate in the cytosol. Glucose-1-phosphate adenylyltransferase (EC 2.7.7.27), encoded by WP_089946548.1.
- ADPglucose → ADP + Glycogen + H+ in the cytosol. Glycogen synthase (ADPGlc) (EC 2.4.1.21), no gene assigned.